MapMan bin: Protein translocation > peroxisome > importomer translocation system > receptor polyubiquitination system > component Pex2
Species: Spirodela polyrhiza
Database: MapMan bin assignment (PLAZA 5.0)
Identifier: 23.4.1.4.1
Parent bin: Protein translocation > peroxisome > importomer translocation system > receptor polyubiquitination system

Genes assigned to this bin (1):
- Spipo26G0002200
